Lanosterol biosynthesis in Aspergillus leporis

Class: Terpene metabolism. Proteins placed by automatic annotation (unreviewed entries).

Sub-pathway: lanosterol from farnesyl diphosphate
Step 1 of 3: squalene synthase (EC 2.5.1.21). Genes: BDV29DRAFT_181329 (A0A5N5WR28)
  2 (2E,6E)-farnesyl diphosphate + NADPH + H(+) = squalene + 2 diphosphate + NADP(+) [RHEA:32295]
  2 (2E,6E)-farnesyl diphosphate + NADH + H(+) = squalene + 2 diphosphate + NAD(+) [RHEA:32299]
Step 1 of 3: squalene synthase (EC 2.5.1.21). Genes: BDV29DRAFT_198048 (A0A5N5WT28)
  2 (2E,6E)-farnesyl diphosphate + NADH + H(+) = squalene + 2 diphosphate + NAD(+) [RHEA:32299]
  2 (2E,6E)-farnesyl diphosphate + NADPH + H(+) = squalene + 2 diphosphate + NADP(+) [RHEA:32295]
Step 2 of 3: squalene monooxygenase (EC 1.14.14.17). Genes: BDV29DRAFT_177601 (A0A5N5WYT2)
  squalene + reduced [NADPH--hemoprotein reductase] + O2 = (S)-2,3-epoxysqualene + oxidized [NADPH--hemoprotein reductase] + H2O + H(+) [RHEA:25282]
